Biotin metabolism - Bordetella trematum
KEGG pathway btrm00780
Organism: Bordetella trematum (Prokaryotes > Bacteria > Betaproteobacteria > Bordetella)
Genes are placed on KEGG's reference pathway by orthology. The organism may not use every step.
Only part of this genome's gene assignments is listed here.
Class: Metabolism > Metabolism of cofactors and vitamins

## Pimeloyl-ACP biosynthesis, BioC-BioH pathway, malonyl-ACP => pimeloyl-ACP (module M00572, complete in this genome)
(1) Malonyl-[acyl-carrier protein] => Malonyl-[acp] methyl ester. S-Adenosyl-L-methionine + Malonyl-[acyl-carrier protein] <=> S-Adenosyl-L-homocysteine + Malonyl-[acp] methyl ester (R09543, EC 2.1.1.197). Catalysed by malonyl-CoA O-methyltransferase: tam_2 (SAMEA390648701472).
(2) Malonyl-[acp] methyl ester => 3-Ketoglutaryl-[acp] methyl ester. Malonyl-[acp] methyl ester + Malonyl-[acyl-carrier protein] <=> 3-Ketoglutaryl-[acp] methyl ester + CO2 + Acyl-carrier protein (R10115, EC 2.3.1.179). Catalysed by 3-oxoacyl-[acyl-carrier-protein] synthase II: fabF_1 (SAMEA390648701847), fabF_2 (SAMEA390648702569).
(3) 3-Ketoglutaryl-[acp] methyl ester => 3-Hydroxyglutaryl-[acp] methyl ester. 3-Ketoglutaryl-[acp] methyl ester + NADPH + H+ <=> 3-Hydroxyglutaryl-[acp] methyl ester + NADP+ (R10116, EC 1.1.1.100). Catalysed by 3-oxoacyl-[acyl-carrier protein] reductase: fabG_1 (SAMEA390648700810), fabG_3 (SAMEA390648701174), fabG_5 (SAMEA390648701554), fabG_6 (SAMEA390648701668), fabG_8 (SAMEA390648701900), fabG_10 (SAMEA390648702099), fabG_13 (SAMEA390648702567), fabG_16 (SAMEA390648702886), fabG_18 (SAMEA390648704107).
(4) 3-Hydroxyglutaryl-[acp] methyl ester => Enoylglutaryl-[acp] methyl ester. 3-Hydroxyglutaryl-[acp] methyl ester <=> Enoylglutaryl-[acp] methyl ester + H2O (R10117, EC 4.2.1.59). Catalysed by 3-hydroxyacyl-[acyl-carrier-protein] dehydratase: fabZ (SAMEA390648703407).
(5) Enoylglutaryl-[acp] methyl ester => Glutaryl-[acp] methyl ester. Enoylglutaryl-[acp] methyl ester + NADPH + H+ <=> Glutaryl-[acp] methyl ester + NADP+ (R10118, EC 1.3.1.10). Catalysed by enoyl-[acyl-carrier protein] reductase I: envM (SAMEA390648700619).
(6) Glutaryl-[acp] methyl ester => 3-Ketopimeloyl-[acp] methyl ester. Glutaryl-[acp] methyl ester + Malonyl-[acyl-carrier protein] <=> 3-Ketopimeloyl-[acp] methyl ester + CO2 + Acyl-carrier protein (R10119, EC 2.3.1.179). Catalysed by 3-oxoacyl-[acyl-carrier-protein] synthase II: fabF_1, fabF_2.
(7) 3-Ketopimeloyl-[acp] methyl ester => 3-Hydroxypimeloyl-[acp] methyl ester. 3-Ketopimeloyl-[acp] methyl ester + NADPH + H+ <=> 3-Hydroxypimeloyl-[acp] methyl ester + NADP+ (R10120, EC 1.1.1.100). Catalysed by 3-oxoacyl-[acyl-carrier protein] reductase: fabG_1, fabG_3, fabG_5, fabG_6, fabG_8, fabG_10, fabG_13, fabG_16, fabG_18.
(8) 3-Hydroxypimeloyl-[acp] methyl ester => Enoylpimeloyl-[acp] methyl ester. 3-Hydroxypimeloyl-[acp] methyl ester <=> Enoylpimeloyl-[acp] methyl ester + H2O (R10121, EC 4.2.1.59). Catalysed by 3-hydroxyacyl-[acyl-carrier-protein] dehydratase: fabZ.
(9) Enoylpimeloyl-[acp] methyl ester => Pimeloyl-[acyl-carrier protein] methyl ester. Enoylpimeloyl-[acp] methyl ester + NADPH + H+ <=> Pimeloyl-[acyl-carrier protein] methyl ester + NADP+ (R10122, EC 1.3.1.10). Catalysed by enoyl-[acyl-carrier protein] reductase I: envM.
(10) Pimeloyl-[acyl-carrier protein] methyl ester => Pimeloyl-[acyl-carrier protein]. Pimeloyl-[acyl-carrier protein] methyl ester + H2O <=> Pimeloyl-[acyl-carrier protein] + Methanol (R09725, EC 3.1.1.85). Catalysed by pimeloyl-[acyl-carrier protein] methyl ester esterase: bioH (SAMEA390648704141).

## Biotin biosynthesis, pimeloyl-ACP/CoA => biotin (module M00123, complete in this genome)
(1) Pimeloyl-[acyl-carrier protein] => 8-Amino-7-oxononanoate. Pimeloyl-[acyl-carrier protein] + L-Alanine <=> 8-Amino-7-oxononanoate + Acyl-carrier protein + CO2 (R10124, EC 2.3.1.47). Catalysed by 8-amino-7-oxononanoate synthase: wcbT (SAMEA390648700502), bioF (SAMEA390648704140).
(2) New starting compound: Pimeloyl-CoA => 8-Amino-7-oxononanoate. Pimeloyl-CoA + L-Alanine <=> 8-Amino-7-oxononanoate + CoA + CO2 (R03210, EC 2.3.1.47). Catalysed by 8-amino-7-oxononanoate synthase: wcbT, bioF.
(3) 8-Amino-7-oxononanoate => 7,8-Diaminononanoate. S-Adenosyl-L-methionine + 8-Amino-7-oxononanoate <=> S-Adenosyl-4-methylthio-2-oxobutanoate + 7,8-Diaminononanoate (R03231, EC 2.6.1.62). Catalysed by adenosylmethionine---8-amino-7-oxononanoate aminotransferase: bioA_3 (SAMEA390648704139).
(4) 7,8-Diaminononanoate => Dethiobiotin. ATP + 7,8-Diaminononanoate + CO2 <=> ADP + Orthophosphate + Dethiobiotin (R03182, EC 6.3.3.3). Catalysed by dethiobiotin synthetase: bioCD (SAMEA390648704142).
(5) Dethiobiotin => Biotin. Dethiobiotin + Sulfur donor + 2 S-Adenosyl-L-methionine + 2 e- + 2 H+ <=> Biotin + 2 L-Methionine + 2 5'-Deoxyadenosine (R01078, EC 2.8.1.6). Catalysed by biotin synthase: bioB (SAMEA390648702130).

## Further reactions
  8-Amino-7-(carboxyamino)nonanoate => Dethiobiotin. 8-Amino-7-(carboxyamino)nonanoate + ATP <=> Dethiobiotin + ADP + Orthophosphate (R12934, EC 6.3.3.3). Catalysed by dethiobiotin synthetase: bioCD.
  Biotin => Biotinyl-5'-AMP. ATP + Biotin <=> Diphosphate + Biotinyl-5'-AMP (R01074, EC 6.3.4.15). Catalysed by BirA family transcriptional regulator, biotin operon repressor / biotin---[acetyl-CoA-carboxylase] ligase: birA (SAMEA390648701370).
  Biotinyl-5'-AMP => Holo-[carboxylase]. Biotinyl-5'-AMP + Apo-[carboxylase] <=> AMP + Holo-[carboxylase] (R05145, EC 6.3.4.15). Catalysed by BirA family transcriptional regulator, biotin operon repressor / biotin---[acetyl-CoA-carboxylase] ligase: birA.
  Biotin sulfoxide => Biotin. Biotin sulfoxide + NADPH + H+ <=> Biotin + NADP+ + H2O (R10127, EC 1.-.-.-). Catalysed by biotin/methionine sulfoxide reductase: bisC (SAMEA390648701999).

## Modules complete in this genome
  Biotin biosynthesis, pimeloyl-ACP/CoA => biotin (M00123)
  Pimeloyl-ACP biosynthesis, BioC-BioH pathway, malonyl-ACP => pimeloyl-ACP (M00572)
